Organism: Rattus rattus
Source: Rat Genome Database Pathway Ontology annotations
Evidence codes: ISO sequence orthology

Genes annotated directly: ISO from SMPDB (15):
- Carns1 (carnosine synthase 1)
- Amdhd1 (amidohydrolase domain containing 1)
- Prmt3 (protein arginine methyltransferase 3)
- Carnmt1 (carnosine N-methyltransferase 1)
- Hars2 (histidyl-tRNA synthetase 2, mitochondrial)
- Aldh2 (aldehyde dehydrogenase 2 family member)
- Hars1 (histidyl-tRNA synthetase 1)
- Hdc (histidine decarboxylase)
- Maoa (monoamine oxidase A)
- Uroc1 (urocanate hydratase 1)
- Cndp2 (carnosine dipeptidase 2)
- Hnmt (histamine N-methyltransferase)
- Cndp1 (carnosine dipeptidase 1)
- Ftcd (formimidoyltransferase cyclodeaminase)
- Hal (histidine ammonia-lyase)

Pathway: histidine metabolic pathway
Those metabolic reactions involved in the synthesis, utilization and/or degradation of histidine, an essential amino acid which can act as either a proton donor or a proton acceptor. While the synthesis and degradation pathways of histidine are present in microorganisms, histidine can be acted upon by eukaryotic enzymes. Histidine is the precursor of histamine, is involved in immune responses and also acts as a neurotransmitter.
Identifier: PW:0000051
Parent terms: is a hydrophilic amino acid metabolic pathway; is a amino acid metabolic pathway (KEGG)
